# RNA processing > pre-mRNA splicing > spliceosome-associated non-snRNP factor activities > splicing regulatory kinase (PRP4K)

Organism: Magnolia biondii
Source: MapMan bin assignment (PLAZA 5.0)

Genes assigned to this bin (1):
- MBI19_g33767_MAGBIO

Identifier: 16.2.6.8
Parent bin: RNA processing > pre-mRNA splicing > spliceosome-associated non-snRNP factor activities
